Lysosome - Stenotrophomonas geniculata
KEGG pathway sgen04142
Organism: Stenotrophomonas geniculata (Prokaryotes > Bacteria > other Gammaproteobacteria > Stenotrophomonas)
Projected from a reference pathway through KEGG orthologs, so not all of it need apply to this organism.
Class: Cellular Processes > Transport and catabolism

## Genes
RKE57_17875: family 20 glycosylhydrolase [K12373; EC 3.2.1.52]
RKE57_09465: glycoside hydrolase family 2 protein [K01192; EC 3.2.1.25]
RKE57_09400: N(4)-(beta-N-acetylglucosaminyl)-L-asparaginase [K01444; EC 3.5.1.26]
